Pathway: Epstein-Barr virus infection - Manis javanica (Malayan pangolin)
KEGG pathway mjv05169
Organism: Manis javanica (Malayan pangolin) (Eukaryotes > Animals > Mammals > Pholidota)
Projected from a reference pathway through KEGG orthologs, so not all of it need apply to this organism.
Class: Human Diseases > Infectious disease: viral

Interactions and regulation (reference wiring, genes placed by orthology)
* Key: -> activation, -| inhibition, => induced expression, =| repressed expression, --- binding, -+- dissociation, ..> indirect effect, -/- lost interaction, ... state change.
* TLR2 -> MYD88
* MYD88 -> IRAK4/IRAK1
* IRAK4/IRAK1 -> TAB2/108397364 [MAP3K7IP1]
* NFKB1/RELA -+- NFKBIB/NFKBIA/NFKBIE
* NFKB1/RELA => TNF; IL6
* EIF2AK2 -> FADD
* FADD -> 108398898 [CASP8]
* 108398898 [CASP8] -> CASP3; BID
* BID -> BAX/BAK1/118969429 [BAX]
* BAX/BAK1/118969429 [BAX] -> CYCS/108393483 [CYC] (indirect effect)
* CYCS/108393483 [CYC] -> APAF1
* APAF1 -> CASP9
* CASP9 -> CASP3
* RIGI -> MAVS
* MAVS -> the complex of TRAF6 + MAP3K7 + TAB2/108397364 [MAP3K7IP1]; TRAF3
* the complex of TRAF6 + MAP3K7 + TAB2/108397364 [MAP3K7IP1] -> CHUK/IKBKB/IKBKG (phosphorylation)
* CHUK/IKBKB/IKBKG phosphorylates NFKBIB/NFKBIA/NFKBIE
* TRAF3 -> the complex of TBK1 + IKBKE
* the complex of TBK1 + IKBKE -> IRF7; IRF3 (phosphorylation)
* IRF3 => 108388277 [IFNA]/108397409 [IFNA]; IFNB1
* IRF7 => 108388277 [IFNA]/108397409 [IFNA]; IFNB1
* IFNB1/108388277 [IFNA]/108397409 [IFNA] -> IFNAR2
* IFNAR2 -> JAK1; TYK2
* JAK1 -> the complex of STAT1 + STAT2 + IRF9
* the complex of STAT1 + STAT2 + IRF9 => EIF2AK2; OAS2; IRF7; CXCL10; ISG15
* TYK2 -> the complex of STAT1 + STAT2 + IRF9
* the complex of TAP1 group (TAP1, TAP2, 108388306 [ABCB2], 108408874 [ABCB3]) + TAPBP --- the complex of PDIA3 + CALR
* the complex of PDIA3 + CALR --- 108388563 [MHC1] group (108388563 [MHC1], 108390694 [MHC1], 108391347 [MHC1], 108391351 [MHC1], 108399725 [MHC1])
* 108388563 [MHC1] group --- B2M
* the complex of SIN3A + SAP30/SAP30L + CIRSR + NCOR2 + HDAC1/HDAC2 -| RBPJL/RBPJ
* RBPJL/RBPJ => HES1; RUNX3; MYC
* USP7 -> TP53/118974052 [TP53]
* TP53/118974052 [TP53] => CDKN1A/118970122 [CDKN1A]; GADD45B/GADD45G/GADD45A; BAX/118969429 [BAX]; BAK1; DDB2; POLK
* TRAF3/TRAF5 -> PIK3CD group (PIK3CD, PIK3CB, PIK3CA, PIK3R2, PIK3R1, PIK3R3); MAP3K14 (indirect effect)
* MAP3K14 -> CHUK (phosphorylation)
* CHUK -> RELB/NFKB2 (phosphorylation)
* RELB/NFKB2 => ENTPD1/ENTPD8; CD40; CD44; ITGAL; CD58; 108397119 [ICAM1]; VIM; TNFAIP3; BCL2
* PIK3CD group -> Phosphatidylinositol-3,4,5-trisphosphate
* Phosphatidylinositol-3,4,5-trisphosphate -> AKT2/AKT3/AKT1
* NFKB1/RELA => ENTPD1/ENTPD8; CD40; CD44; ITGAL; CD58; 108397119 [ICAM1]; VIM; TNFAIP3; BCL2
* MDM2 -| TP53/118974052 [TP53] (ubiquitination)
* TRADD -> MAP3K14 (indirect effect)
* TRADD -> the complex of TRAF6 + TAB2/108397364 [MAP3K7IP1] + MAP3K7; the complex of TRAF2 + RIPK1
* the complex of TRAF2 + RIPK1 -> MAP2K3/MAP2K6
* MAP2K3/MAP2K6 -> MAPK13 group (MAPK13, MAPK14, MAPK12, MAPK11) (phosphorylation)
* MAPK13 group -> JUN (phosphorylation)
* JUN => ENTPD1/ENTPD8; CD40; CD44; ITGAL; CD58; 108397119 [ICAM1]; VIM; TNFAIP3; BCL2
* MAP3K7 -> CHUK/IKBKB/IKBKG; MAP2K4/MAP2K7 (phosphorylation)
* MAP2K4/MAP2K7 -> MAPK8/MAPK10/MAPK9 (phosphorylation)
* MAPK8/MAPK10/MAPK9 -> JUN (phosphorylation)
* NEDD4 -| LYN/118968537 [LYN]; SYK (ubiquitination)
* SYK -> PIK3CD group
* PIK3CD group -> RAC1
* LYN/118968537 [LYN] -> PIK3CD group
* JAK3 -> the complex of STAT1 + STAT3
* SKP2 -| CDKN1B (ubiquitination)
* CDKN1B -| the complex of CDK4/CDK6 + CCND1/CCND2/CCND3; the complex of CDK2 + CCNA2 group (CCNA2, CCNA1, CCNE1, CCNE2)
* the complex of CDK2 + CCNA2 group phosphorylates RB1
* RB1 -+- E2F1/E2F2/E2F3
* the complex of CDK4/CDK6 + CCND1/CCND2/CCND3 phosphorylates RB1
* CDKN1A/118970122 [CDKN1A] -| the complex of CDK4/CDK6 + CCND1/CCND2/CCND3; the complex of CDK2 + CCNA2 group
* SKP2 -> RB1 (ubiquitination)
* LYN/118968537 [LYN] -> the complex of BTK + BLNK
* LYN/118968537 [LYN] -> LYN/118968537 [LYN] (indirect effect)
* the complex of BTK + BLNK -> PLCG2
* PLCG2 -> D-myo-Inositol 1,4,5-trisphosphate
* SYK -> the complex of BTK + BLNK
* SYK -> SYK (indirect effect)

Genes
* PIK3CD (108390365): phosphatidylinositol 4,5-bisphosphate 3-kinase catalytic subunit delta isoform isoform X1 [K00922; EC 2.7.1.153]
* PIK3CB (108400388): phosphatidylinositol 4,5-bisphosphate 3-kinase catalytic subunit beta isoform isoform X3 [K00922; EC 2.7.1.153]
* PIK3CA (108406544): phosphatidylinositol 4,5-bisphosphate 3-kinase catalytic subunit alpha isoform [K00922; EC 2.7.1.153]
* ENTPD1 (108394920): ectonucleoside triphosphate diphosphohydrolase 1 isoform X1 [K01510; EC 3.6.1.5]
* ENTPD8 (108396615): ectonucleoside triphosphate diphosphohydrolase 8 isoform X1 [K01510; EC 3.6.1.5]
* APAF1 (108406748): apoptotic protease-activating factor 1 isoform X1 [K02084]
* CDK4 (108387631): cyclin-dependent kinase 4 [K02089; EC 2.7.11.22]
* CDK6 (108392535): cyclin-dependent kinase 6 isoform X1 [K02091; EC 2.7.11.22]
* BAX (108400315): apoptosis regulator BAX isoform X2 [K02159]
* 118969429: apoptosis regulator BAX [K02159]
* BCL2 (108385222): apoptosis regulator Bcl-2 isoform X1 [K02161]
* CASP3 (108389793): caspase-3 [K02187; EC 3.4.22.56]
* CDK2 (108395918): cyclin-dependent kinase 2 isoform X1 [K02206; EC 2.7.11.22]
* FADD (108401442): FAS-associated death domain protein [K02373]
* NFKB1 (108391706): nuclear factor NF-kappa-B p105 subunit [K02580]
* NFKBIB (108395444): NF-kappa-B inhibitor beta [K02581]
* PIK3R2 (108383561): phosphatidylinositol 3-kinase regulatory subunit beta [K02649]
* PIK3R1 (108390475): phosphatidylinositol 3-kinase regulatory subunit alpha isoform X2 [K02649]
* PIK3R3 (108395975): phosphatidylinositol 3-kinase regulatory subunit gamma isoform X2 [K02649]
* RIPK1 (108393592): receptor-interacting serine/threonine-protein kinase 1 [K02861; EC 2.7.11.1]
* PSMD2 (108395268): 26S proteasome regulatory subunit N1 [K03028]
* PSMD4 (108403624): 26S proteasome regulatory subunit N10 [K03029]
* PSMD14 (108399181): 26S proteasome non-ATPase regulatory subunit 14 [K03030]
* PSMD8 (108388256): 26S proteasome regulatory subunit N12 [K03031]
* PSMD1 (108409284): 26S proteasome regulatory subunit N2 [K03032]
* PSMD3 (108385159): 26S proteasome regulatory subunit N3 [K03033]
* PSMD12 (108392493): 26S proteasome regulatory subunit N5 [K03035]
* PSMD11 (108394707): 26S proteasome regulatory subunit N6 [K03036]
* PSMD6 (108386567): 26S proteasome regulatory subunit N7 [K03037]
* PSMD7 (108403089): 26S proteasome regulatory subunit N8 [K03038]
* PSMD13 (108384847): 26S proteasome regulatory subunit N9 [K03039]
* PSMC2 (108407458): 26S proteasome regulatory subunit T1 [K03061]
* PSMC1 (108404313): 26S proteasome regulatory subunit 4 [K03062]
* PSMC4 (108402644): 26S proteasome regulatory subunit T3 [K03063]
* PSMC6 (108388404): 26S proteasome regulatory subunit T4 [K03064]
* PSMC3 (108383736): 26S proteasome regulatory subunit T5 [K03065]
* PSMC5 (108403034): 26S proteasome regulatory subunit T6 [K03066]
* TNF (108397877): tumor necrosis factor [K03156]
* CD40 (108392900): tumor necrosis factor receptor superfamily member 5 isoform X3 [K03160]
* TRADD (108390345): tumor necrosis factor receptor type 1-associated DEATH domain protein isoform X1 [K03171]
* TRAF2 (108406827): TNF receptor-associated factor 2 isoform X4 [K03173; EC 2.3.2.27]
* TRAF3 (108406584): TNF receptor-associated factor 3 isoform X3 [K03174]
* TRAF6 (108390300): TNF receptor-associated factor 6 [K03175; EC 2.3.2.27]
* POLK (108408163): DNA polymerase kappa isoform X1 [K03511; EC 2.7.7.7]
* SKP2 (108391104): S-phase kinase-associated protein 2 isoform X1 [K03875]
* MYC (108399996): myc proto-oncogene protein [K04377]
* RAC1 (108407595): ras-related C3 botulinum toxin substrate 1 isoform X1 [K04392]
* 108398898: caspase 8 [K04398; EC 3.4.22.61]
* CASP9 (108407499): caspase-9 isoform X1 [K04399; EC 3.4.22.62]
* GADD45B (108393260): growth arrest and DNA damage-inducible protein GADD45 beta [K04402]
* GADD45G (108393837): growth arrest and DNA damage-inducible protein GADD45 gamma [K04402]
* GADD45A (108404892): growth arrest and DNA damage-inducible protein GADD45 alpha [K04402]
* 108397364: TAK1-binding protein 1 [K04403]
* TAB2 (108395672): TGF-beta-activated kinase 1 and MAP3K7-binding protein 2 isoform X1 [K04404]
* MAP3K7 (108399127): mitogen-activated protein kinase kinase kinase 7 isoform X1 [K04427; EC 2.7.11.25]
* MAP2K4 (108397589): dual specificity mitogen-activated protein kinase kinase 4 isoform X3 [K04430; EC 2.7.12.2]
* MAP2K7 (108409616): dual specificity mitogen-activated protein kinase kinase 7 isoform X1 [K04431; EC 2.7.12.2]
* MAP2K3 (108392844): dual specificity mitogen-activated protein kinase kinase 3 isoform X2 [K04432; EC 2.7.12.2]
* MAP2K6 (108405137): dual specificity mitogen-activated protein kinase kinase 6 isoform X1 [K04433; EC 2.7.12.2]
* MAPK8 (108384893): mitogen-activated protein kinase 8 isoform X1 [K04440; EC 2.7.11.24]
* MAPK10 (108385635): mitogen-activated protein kinase 10 isoform X4 [K04440; EC 2.7.11.24]
* MAPK9 (108396943): mitogen-activated protein kinase 9 isoform X1 [K04440; EC 2.7.11.24]
* MAPK13 (108394635): mitogen-activated protein kinase 13 isoform X1 [K04441; EC 2.7.11.24]
* MAPK14 (108394636): mitogen-activated protein kinase 14 isoform X1 [K04441; EC 2.7.11.24]
* MAPK12 (108395598): mitogen-activated protein kinase 12 isoform X9 [K04441; EC 2.7.11.24]
* MAPK11 (108395610): mitogen-activated protein kinase 11 isoform X1 [K04441; EC 2.7.11.24]
* JUN (108386817): transcription factor Jun [K04448]
* TP53 (108404266): cellular tumor antigen p53 [K04451]
* 118974052: cellular tumor antigen p53 [K04451]
* AKT2 (108390484): RAC-beta serine/threonine-protein kinase isoform X1 [K04456; EC 2.7.11.1]
* AKT3 (108393746): RAC-gamma serine/threonine-protein kinase isoform X2 [K04456; EC 2.7.11.1]
* AKT1 (108397433): RAC-alpha serine/threonine-protein kinase [K04456; EC 2.7.11.1]
* MAP3K14 (108386996): mitogen-activated protein kinase kinase kinase 14 isoform X1 [K04466; EC 2.7.11.25]
* CHUK (108409586): inhibitor of nuclear factor kappa-B kinase subunit alpha isoform X1 [K04467; EC 2.7.11.10]
* NFKB2 (108405673): nuclear factor NF-kappa-B p100 subunit [K04469]
* CCND1 (108388480): G1/S-specific cyclin-D1 [K04503]
* STAT3 (108386068): signal transducer and activator of transcription 3 isoform X1 [K04692]
* IRF9 (108391263): interferon regulatory factor 9 [K04693]
* BID (108385599): BH3-interacting domain death agonist isoform X1 [K04726]
* MYD88 (108401029): myeloid differentiation primary response protein MyD88 isoform X1 [K04729]
* IRAK1 (108409511): interleukin-1 receptor-associated kinase 1 isoform X1 [K04730; EC 2.7.11.1]
* IRAK4 (108396677): interleukin-1 receptor-associated kinase 4 isoform X3 [K04733; EC 2.7.11.1]
* NFKBIA (108402523): NF-kappa-B inhibitor alpha [K04734]
* RELA (108397005): transcription factor p65 isoform X1 [K04735]
* IFNAR2 (108409505): interferon alpha/beta receptor 2 isoform X1 [K05131]
* IL6 (108398622): interleukin-6 [K05405]
* TBK1 (108399262): serine/threonine-protein kinase TBK1 [K05410; EC 2.7.11.10]
* IRF3 (108400317): interferon regulatory factor 3 isoform X1 [K05411]
* 108388277: interferon alpha-1/13-like [K05414]
* 108397409: interferon alpha-2-like [K05414]
* IFNB1 (108402531): interferon beta [K05415]
* 108388306: LOW QUALITY PROTEIN: antigen peptide transporter 1 [K05653; EC 7.4.2.14]
* TAP1 (108405341): antigen peptide transporter 1 [K05653; EC 7.4.2.14]
* TAP2 (108388307): antigen peptide transporter 2 [K05654; EC 7.4.2.14]
* 108408874: antigen peptide transporter 2-like [K05654; EC 7.4.2.14]
* ITGAL (108399261): integrin alpha-L isoform X1 [K05718]
* LYN (108396202): tyrosine-protein kinase Lyn isoform X1 [K05854; EC 2.7.10.2]
* 118968537: tyrosine-protein kinase Lyn [K05854; EC 2.7.10.2]
* SYK (108384766): tyrosine-protein kinase SYK isoform X1 [K05855; EC 2.7.10.2]
* PLCG2 (108400464): 1-phosphatidylinositol 4,5-bisphosphate phosphodiesterase gamma-2 isoform X1 [K05859; EC 3.1.4.11]
* NFKBIE (108407145): NF-kappa-B inhibitor epsilon [K05872]
* RBPJL (108384934): recombining binding protein suppressor of hairless-like protein [K06053]
* RBPJ (108406893): recombining binding protein suppressor of hairless isoform X1 [K06053]
* HES1 (108399743): transcription factor HES-1 [K06054]
* SNW1 (108391164): SNW domain-containing protein 1 [K06063]
* NCOR2 (108383810): nuclear receptor corepressor 2 isoform X17 [K06065]
* CIRSR (108406520): corepressor interacting with RBPJ 1 isoform X1 [K06066]
* HDAC1 (108404446): histone deacetylase 1 isoform X1 [K06067; EC 3.5.1.98]
* HDAC2 (108407680): histone deacetylase 2 [K06067; EC 3.5.1.98]
* CD44 (108408433): CD44 antigen isoform X1 [K06256]
* CD3D (108385099): T-cell surface glycoprotein CD3 delta chain [K06450]
* CD3E (108385087): T-cell surface glycoprotein CD3 epsilon chain [K06451]
* CD3G (108385007): T-cell surface glycoprotein CD3 gamma chain [K06452]
* CD247 (108388733): T-cell surface glycoprotein CD3 zeta chain isoform X1 [K06453]
* CD19 (108385498): B-lymphocyte antigen CD19 isoform X1 [K06465]
* 108397119: intercellular adhesion molecule 1-like isoform X1 [K06490]
* CD58 (108390974): lymphocyte function-associated antigen 3 [K06492]
* RB1 (108384777): retinoblastoma-associated protein isoform X1 [K06618]
* E2F3 (108401143): transcription factor E2F3 [K06620]
* CDKN1B (108391616): cyclin-dependent kinase inhibitor 1B [K06624]
* CDKN1A (108385913): cyclin-dependent kinase inhibitor 1 [K06625]
* 118970122: cyclin-dependent kinase inhibitor 1A [K06625]
* CCNE1 (108385232): G1/S-specific cyclin-E1 isoform X1 [K06626]
* CCNE2 (108396147): G1/S-specific cyclin-E2 [K06626]
* CCNA2 (108400099): cyclin-A2 [K06627]
* CCNA1 (108404799): cyclin-A1 isoform X1 [K06627]
* MDM2 (108394490): E3 ubiquitin-protein ligase Mdm2 isoform X1 [K06643; EC 2.3.2.27]
* ADRM1 (108399159): 26S proteasome regulatory subunit N13 [K06691]
* 108388563: class I histocompatibility antigen, Gogo-B*0201 alpha chain-like isoform X1 [K06751]
* 108390694: H-2 class I histocompatibility antigen, Q10 alpha chain-like isoform X1 [K06751]
* 108391347: MHC class I antigen [K06751]
* 108391351: patr class I histocompatibility antigen, A-126 alpha chain-like isoform X2 [K06751]
* 108399725: HLA class I histocompatibility antigen, alpha chain G-like [K06751]
* 108384187: boLa class II histocompatibility antigen, DQB*0101 beta chain-like [K06752]
* 108384189: HLA class II histocompatibility antigen, DQ alpha 2 chain-like [K06752]
* 108384190: LOW QUALITY PROTEIN: HLA class II histocompatibility antigen, DO beta chain [K06752]
* 108396370: HLA class II histocompatibility antigen, DO alpha chain [K06752]
* 108396399: HLA class II histocompatibility antigen, DM alpha chain isoform X1 [K06752]
* 108396410: HLA class II histocompatibility antigen, DM beta chain isoform X1 [K06752]
* 108401011: HLA class II histocompatibility antigen, DO beta chain-like isoform X1 [K06752]
* 108410362: DLA class II histocompatibility antigen, DR-1 beta chain-like [K06752]
* 108410363: HLA class II histocompatibility antigen, DR alpha chain [K06752]
* IKBKB (108399795): inhibitor of nuclear factor kappa-B kinase subunit beta isoform X1 [K07209; EC 2.7.11.10]
* IKBKG (108400819): NF-kappa-B essential modulator isoform X1 [K07210]
* IKBKE (108390202): inhibitor of nuclear factor kappa-B kinase subunit epsilon isoform X1 [K07211; EC 2.7.11.10]
* BTK (108397835): tyrosine-protein kinase BTK [K07370; EC 2.7.10.2]
* BLNK (108406372): B-cell linker protein isoform X1 [K07371]
* VIM (108402616): vimentin [K07606]
* B2M (108383498): beta-2-microglobulin [K08055]
* PDIA3 (108403898): protein disulfide-isomerase A3 [K08056; EC 5.3.4.1]
* CALR (108399673): calreticulin [K08057]
* TAPBP (108396164): tapasin [K08058]
* 108393483: cytochrome c-like [K08738]
* CYCS (108396077): cytochrome c [K08738]
* RELB (108391002): transcription factor RelB isoform X3 [K09253]
* RUNX3 (108384539): runt-related transcription factor 3 [K09279]
* E2F2 (108401353): transcription factor E2F2 [K09389]
* IRF7 (108408637): interferon regulatory factor 7 isoform X1 [K09447]
* TRAF5 (108385436): TNF receptor-associated factor 5 isoform X1 [K09849]
* DDB2 (108388647): LOW QUALITY PROTEIN: DNA damage-binding protein 2 [K10140]
* CCND2 (108403976): G1/S-specific cyclin-D2 [K10151]
* CCND3 (108405335): G1/S-specific cyclin-D3 isoform X1 [K10152]
* TLR2 (108390634): toll-like receptor 2 [K10159]
* NEDD4 (108401737): E3 ubiquitin-protein ligase NEDD4 isoform X1 [K10591; EC 2.3.2.26]
* 108400760: T-cell receptor beta chain V region [K10785]
* SEM1 (108407376): 26 proteasome complex subunit DSS1 [K10881]
* JAK1 (108405993): tyrosine-protein kinase JAK1 [K11217; EC 2.7.10.2]
* JAK3 (108388002): tyrosine-protein kinase JAK3 isoform X1 [K11218; EC 2.7.10.2]
* TYK2 (108397113): non-receptor tyrosine-protein kinase TYK2 isoform X1 [K11219; EC 2.7.10.2]
* STAT1 (108400080): signal transducer and activator of transcription 1-alpha/beta [K11220]
* STAT2 (108402236): signal transducer and activator of transcription 2 isoform X1 [K11221]
* SIN3A (108392775): paired amphipathic helix protein Sin3a isoform X1 [K11644]
* USP7 (108398942): ubiquitin carboxyl-terminal hydrolase 7 isoform X3 [K11838; EC 3.4.19.12]
* TNFAIP3 (108399269): tumor necrosis factor alpha-induced protein 3 isoform X1 [K11859; EC 3.4.19.12]
* ISG15 (108405696): ubiquitin-like protein ISG15 isoform X1 [K12159]
* RIGI (108400836): antiviral innate immune response receptor RIG-I isoform X1 [K12646; EC 5.6.2.6]
* MAVS (108393859): mitochondrial antiviral-signaling protein isoform X1 [K12648]
* CXCL10 (108401472): C-X-C motif chemokine 10 [K12671]
* BAK1 (108402940): bcl-2 homologous antagonist/killer [K14021]
* OAS2 (108384393): 2'-5'-oligoadenylate synthase 2 isoform X1 [K14216; EC 2.7.7.84]
* EIF2AK2 (108392233): interferon-induced, double-stranded RNA-activated protein kinase isoform X1 [K16195; EC 2.7.11.1]
* BCL2L11 (108394828): bcl-2-like protein 11 isoform X7 [K16341]
* E2F1 (108401113): transcription factor E2F1 [K17454]
* SAP30 (108388724): histone deacetylase complex subunit SAP30 [K19202]
* SAP30 (108388728): histone deacetylase complex subunit SAP30 [K19202]
* SAP30L (108408565): histone deacetylase complex subunit SAP30L [K19202]
* TAPBPL (108387609): LOW QUALITY PROTEIN: tapasin-related protein [K28445]
